Planococcus versutus L10.15

Carbohydrate-active enzymes of this genome, by CAZy family (locus or protein name [GenBank protein]).
Taxonomy ID: 1302659
Lineage: cellular organisms; Bacteria; Bacillati; Bacillota; Bacilli; Caryophanales; Caryophanaceae; Planococcus
Glycoside Hydrolases (GH) in 10 proteins; GlycosylTransferases (GT) in 28 proteins; Carbohydrate Esterases (CE) in 5 proteins; Carbohydrate-Binding Modules (CBM) in 5 proteins

GH13 (5): I858_012205 [ANU27747.1]; I858_003585 [ANU26113.1]; I858_004805 [ANU26353.1]; I858_004775 [ANU26347.1]; I858_003880 [ANU26170.1]
GH20 (1): I858_015095 [ANU28316.1]
GH23 (1): I858_016460 [ANU28573.1]
GH73 (2): I858_010975 [ANU27510.1]; I858_006845 [ANU26743.1]
GHnc (1): I858_015900 [ANU28472.1]
GT1 (1): I858_005030 [ANU26396.1]
GT2 (10): I858_009380 [ANU27200.1]; I858_015090 [ANU28315.1]; I858_014275 [ANU28155.1]; I858_014250 [ANU28150.1]; I858_009760 [ANU27272.1]; I858_000275 [ANU25513.1]; I858_011530 [ANU27616.1]; I858_011575 [ANU27625.1]; I858_011165 [ANU27547.1]; I858_011510 [ANU27612.1]
GT4 (9): I858_011160 [ANU27546.1]; I858_011080 [ANU27530.1]; I858_014060 [ANU28114.1]; I858_011585 [ANU27627.1]; I858_003715 [ANU26137.1]; I858_011590 [ANU27628.1]; I858_011140 [ANU27542.1]; I858_005035 [ANU26397.1]; I858_005320 [ANU26442.1]
GT5 (1): I858_006115 [ANU26598.1]
GT26 (1): I858_010980 [ANU27511.1]
GT28 (1): I858_014680 [ANU28234.1]
GT35 (1): I858_006110 [ANU26597.1]
GT51 (2): I858_001525 [ANU25758.1]; I858_014125 [ANU28127.1]
GT119 (2): I858_005275 [ANU26433.1]; I858_012780 [ANU27860.1]
CE4 (3): I858_003740 [ANU26142.1]; I858_015080 [ANU28313.1]; I858_008285 [ANU26991.1]
CE4+CBM50+CBM50+CBM50 (1): I858_011690 [ANU27648.1]
CE9 (1): I858_004920 [ANU26375.1]
CBM50 (2): I858_009355 [ANU27195.1]; I858_013870 [ANU28076.1]
CBM50+CBM50 (1): I858_005840 [ANU26543.1]
CBM50+CBM50+CBM50 (1): I858_006235 [ANU26621.1]